4-aminobutanoate degradation in Rhodotorula diobovata

Class: Amino-acid degradation. Proteins placed by automatic annotation (unreviewed entries).

Member: succinate-semialdehyde dehydrogenase (NAD(+)) (EC 1.2.1.24); succinate-semialdehyde dehydrogenase [NAD(P)(+)] (EC 1.2.1.16); succinate-semialdehyde dehydrogenase (NADP(+)) (EC 1.2.1.79). Genes: DMC30DRAFT_421511 (A0A5C5FZ26)
  succinate semialdehyde + NAD(+) + H2O = succinate + NADH + 2 H(+) [RHEA:13217]
  succinate semialdehyde + NADP(+) + H2O = succinate + NADPH + 2 H(+) [RHEA:13213]
